Formaldehyde degradation in Methylobacterium soli

Class: One-carbon metabolism. Proteins placed by automatic annotation (unreviewed entries).

Sub-pathway: formate from formaldehyde (H(4)MPT route)
Step 3 of 5: methenyltetrahydromethanopterin cyclohydrolase (EC 3.5.4.27). Genes: mch (F6X53_06670, A0A6L3T2S4)
  5,10-methenyl-5,6,7,8-tetrahydromethanopterin + H2O = N(5)-formyl-5,6,7,8-tetrahydromethanopterin + H(+) [RHEA:19053]
Step 4 of 5: formylmethanofuran--tetrahydromethanopterin N-formyltransferase (EC 2.3.1.101). Genes: fhcD (F6X53_06700, A0A6L3T349)
  N-formylmethanofuran + 5,6,7,8-tetrahydromethanopterin + H(+) = N(5)-formyl-5,6,7,8-tetrahydromethanopterin + methanofuran [RHEA:18061]
